A KEGG organism pathway
Organism: Phenylobacterium montanum (Prokaryotes > Bacteria > Alphaproteobacteria > Phenylobacterium)
Genes are placed on KEGG's reference pathway by orthology. The organism may not use every step.

[Reactions]
  Penicillin => 6-Aminopenicillanate. Penicillin + H2O <=> Carboxylate + 6-Aminopenicillanate (R02170, EC 3.5.1.11). Catalysed by penicillin G amidase: KCG34_20380.
  Penicillin => Penicilloic acid. Penicillin + H2O <=> Penicilloic acid (R06363, EC 3.5.2.6). Catalysed by beta-lactamase class A: bla (KCG34_09335).

The pathway described above: Penicillin and cephalosporin biosynthesis - Phenylobacterium montanum
KEGG pathway caul00311
Class: Metabolism > Biosynthesis of other secondary metabolites
